Lipopolysaccharide biosynthesis in Pseudomonas savastanoi pv. phaseolicola 1448A

Class: Bacterial outer membrane biogenesis. Proteins placed by automatic annotation (unreviewed entries).

Member: Kdo2-lipid IVA acyltransferase (EC 2.3.1.241). Genes: htrB (PSPPH_1607, Q48L72)
  an alpha-Kdo-(2->4)-alpha-Kdo-(2->6)-lipid IVA + a fatty acyl-[ACP] = an alpha-Kdo-(2->4)-alpha-Kdo-(2->6)-(acyl)-lipid IVA + holo-[ACP] [RHEA:69396]
